Organism: Physcomitrium patens
Source: MapMan bin assignment (MapMan store resource 542)

Genes assigned to this bin (2):
- pp3c7_4280v3.1
- pp3c11_22430v3.1

MapMan bin: Cell division > cell cycle organisation > chromatin condensation > condensin I/II complex > condensin-I-specific components > regulatory Kleisin component CAP-H
Identifier: 13.2.2.1.3.3
Parent bin: Cell division > cell cycle organisation > chromatin condensation > condensin I/II complex > condensin-I-specific components
